L-serine biosynthesis in Edaphobacillus lindanitolerans

Class: Amino-acid biosynthesis. Proteins placed by automatic annotation (unreviewed entries).

Sub-pathway: L-serine from 3-phospho-D-glycerate
Step 1 of 3: phosphoglycerate dehydrogenase (EC 1.1.1.95); 2-oxoglutarate reductase (EC 1.1.1.399). Genes: SAMN05428946_2930 (A0A1U7PR95)
  (2R)-3-phosphoglycerate + NAD(+) = 3-phosphooxypyruvate + NADH + H(+) [RHEA:12641]
  (R)-2-hydroxyglutarate + NAD(+) = 2-oxoglutarate + NADH + H(+) [RHEA:49612]
